# Sirpa
Organism: Rattus norvegicus (translated from human by orthology)
Evidence: text mining, prediction, high-throughput screens or automatic expansion of pathway diagrams; not curated as such by hand
Identifier: P97710
Protein name: Tyrosine-protein phosphatase non-receptor type substrate 1

Text-mined or predicted regulation:
- Phosphorylation at Tyr436 by Ptk2 [Reactome]; Src [Reactome]
- Phosphorylation at Tyr460 by Ptk2 [Reactome]; Src [Reactome]
- Phosphorylation at Tyr477 by Ptk2 [Reactome]; Src [Reactome]
- Phosphorylation at Tyr501 by Ptk2 [Reactome]; Src [Reactome]